# RNA biosynthesis > RNA polymerase II-dependent transcription > transcription initiation

Organism: Lotus japonicus
Source: MapMan bin assignment (MapMan store resource 543)

RNA biosynthesis > RNA polymerase II-dependent transcription > transcription initiation > TFIIa basal transcription factor heterodimer (3):
lotjagi3g1v0286400, lotjagi1g1v0135200, lotjagi3g1v0490400

RNA biosynthesis > RNA polymerase II-dependent transcription > transcription initiation > basal transcription factor (TFIIb) (2):
lotjagi1g1v0671300, lotjagi5g1v0136500

RNA biosynthesis > RNA polymerase II-dependent transcription > transcription initiation > TFIIe basal transcription factor heterodimer (5):
- lotjagi4g1v0423600
- lotjagi2g1v0144100_lc
- lotjagi2g1v0432600
- lotjagi1g1v0346400
- lotjagi4g1v0074700

RNA biosynthesis > RNA polymerase II-dependent transcription > transcription initiation > TFIIf basal transcription factor heterodimer (4):
lotjagi1g1v0424300, lotjagi2g1v0102000, lotjagi4g1v0008900, lotjagi6g1v0287300

RNA biosynthesis > RNA polymerase II-dependent transcription > transcription initiation > TFIIh basal transcription factor complex (10):
- lotjagi4g1v0428600
- lotjagi2g1v0254400_lc
- lotjagi1g1v0259100
- lotjagi1g1v0729700
- lotjagi1g1v0661700
- lotjagi2g1v0271400
- lotjagi5g1v0221600
- lotjagi2g1v0132200
- lotjagi4g1v0055200
- lotjagi5g1v0258200

RNA biosynthesis > RNA polymerase II-dependent transcription > transcription initiation > TATA box-binding protein (TBP) regulation (8):
lotjagi3g1v0104200 lotjagi4g1v0262000 lotjagi3g1v0312500 lotjagi1g1v0793200_lc lotjagi3g1v0555700 lotjagi1g1v0053200 lotjagi5g1v0029300_lc lotjagi1g1v0206300

RNA biosynthesis > RNA polymerase II-dependent transcription > transcription initiation > SNAP snRNA transcription factor complex (6):
lotjagi6g1v0001500 lotjagi4g1v0003900 lotjagi3g1v0328700 lotjagi4g1v0275100 lotjagi3g1v0328400 lotjagi2g1v0199700

Identifier: 15.3.3
Parent bin: RNA biosynthesis > RNA polymerase II-dependent transcription
Child terms with annotated genes: RNA biosynthesis > RNA polymerase II-dependent transcription > transcription initiation > TFIIa basal transcription factor heterodimer (3); RNA biosynthesis > RNA polymerase II-dependent transcription > transcription initiation > basal transcription factor (TFIIb) (2); RNA biosynthesis > RNA polymerase II-dependent transcription > transcription initiation > TFIIe basal transcription factor heterodimer (5); RNA biosynthesis > RNA polymerase II-dependent transcription > transcription initiation > TFIIf basal transcription factor heterodimer (4); RNA biosynthesis > RNA polymerase II-dependent transcription > transcription initiation > TFIIh basal transcription factor complex (10); RNA biosynthesis > RNA polymerase II-dependent transcription > transcription initiation > TATA box-binding protein (TBP) regulation (8); RNA biosynthesis > RNA polymerase II-dependent transcription > transcription initiation > SNAP snRNA transcription factor complex (6)
